Organism: Brassica napus
Source: MapMan bin assignment (PLAZA 5.0)

Genes assigned to this bin (4):
A01p02890 A08p21640 C01p03210 C03p80930

MapMan bin: RNA biosynthesis > DNA-dependent RNA polymerase (Pol) complexes > Pol II catalytic components > subunit 1
Identifier: 15.1.2.1
Parent bin: RNA biosynthesis > DNA-dependent RNA polymerase (Pol) complexes > Pol II catalytic components
